MapMan bin: Cytoskeleton organisation > nuclear dynamics
Species: Solanum lycopersicum
Database: MapMan bin assignment (MapMan store resource 539)
Identifier: 20.4
Parent bin: Cytoskeleton organisation
Child terms with annotated genes: Cytoskeleton organisation > nuclear dynamics > nuclear envelope to cytoskeleton bridging (1); Cytoskeleton organisation > nuclear dynamics > nuclear movement (4); Cytoskeleton organisation > nuclear dynamics > nuclear shape determination (6)

Cytoskeleton organisation > nuclear dynamics > nuclear envelope to cytoskeleton bridging (1):
- Solyc03g062700

Cytoskeleton organisation > nuclear dynamics > nuclear movement (4):
Solyc05g010590, Solyc02g065660, Solyc01g096780, Solyc07g066170

Cytoskeleton organisation > nuclear dynamics > nuclear shape determination (6):
Solyc08g006480, LOC101263162, Solyc02g091960, LOC101255471, LOC101264275, LOC101253009
